Organism: Enterococcus columbae DSM 7374 = ATCC 51263. Proteins placed by automatic annotation (unreviewed entries).

Sub-pathway: 2-oxobutanoate from L-threonine
Step 1 of 1: threonine ammonia-lyase (EC 4.3.1.19). Genes: ilvA (I568_00249, S1P3B8)
  L-threonine = 2-oxobutanoate + NH4(+) [RHEA:22108]

Sub-pathway: L-isoleucine from 2-oxobutanoate
Step 1 of 4: acetolactate synthase (EC 2.2.1.6). Genes: I568_00247 (S0KCQ8), I568_00246 (S0KQU1)
  2 pyruvate + H(+) = (2S)-2-acetolactate + CO2 [RHEA:25249]
Step 2 of 4: ketol-acid reductoisomerase (NADP(+)) (EC 1.1.1.86); ketol-acid reductoisomerase [NAD(P)(+)] (EC 1.1.1.383). Genes: ilvC (I568_00248, S1NPD3)
  (2R)-2,3-dihydroxy-3-methylbutanoate + NADP(+) = (2S)-2-acetolactate + NADPH + H(+) [RHEA:22068]
  (2R,3R)-2,3-dihydroxy-3-methylpentanoate + NADP(+) = (S)-2-ethyl-2-hydroxy-3-oxobutanoate + NADPH + H(+) [RHEA:13493]
Step 3 of 4: dihydroxy-acid dehydratase (EC 4.2.1.9). Genes: ilvD (I568_00245, S0KC67)
  (2R)-2,3-dihydroxy-3-methylbutanoate = 3-methyl-2-oxobutanoate + H2O [RHEA:24809]
  (2R,3R)-2,3-dihydroxy-3-methylpentanoate = (S)-3-methyl-2-oxopentanoate + H2O [RHEA:27694]
Step 4 of 4: branched-chain-amino-acid transaminase (EC 2.6.1.42). Genes: I568_01847 (S1NIM6)
  L-leucine + 2-oxoglutarate = 4-methyl-2-oxopentanoate + L-glutamate [RHEA:18321]
  L-valine + 2-oxoglutarate = 3-methyl-2-oxobutanoate + L-glutamate [RHEA:24813]
  L-isoleucine + 2-oxoglutarate = (S)-3-methyl-2-oxopentanoate + L-glutamate [RHEA:24801]

Pathway: L-isoleucine biosynthesis (amino-acid biosynthesis) in Enterococcus columbae DSM 7374 = ATCC 51263.
